MapMan bin: Cytoskeleton organisation > microfilament network > actin polymerisation > SCAR/WAVE ARP2/3-activating complex > component NAP1
Species: Elaeis guineensis
Database: MapMan bin assignment (PLAZA 5.0)
Identifier: 20.2.2.2.2
Parent bin: Cytoskeleton organisation > microfilament network > actin polymerisation > SCAR/WAVE ARP2/3-activating complex

Genes assigned to this bin (1):
- p5.00_sc00079_p0035
